Organism: Homo sapiens

Predicted complexes listed under this subunit:
SEPTIN4, [this subunit], SEPTIN5 [hu.MAP]

Subunit: SEPTIN1